NAD Metabolism in Litoreibacter janthinus DSM 26921
Subsystem of EMBL GEMs Litoreibacter janthinus DSM 26921, a genome-scale metabolic model of Litoreibacter janthinus DSM 26921. It holds 5 reactions and 4 genes.
The model file names no subsystems; reactions are grouped by the subsystem or pathway that their identifiers have in BiGG, VMH, KEGG or MetaCyc, so a group may be only a fragment of its pathway.

reaction | equation | compartment | EC | gene rule | PMID
Nicotinate-mononucleotide adenylyltransferase | ATP + Deamino-NAD+ + L-Glutamine + H2O -> AMP + L-Glutamate + H+ + NAD+ + Diphosphate | cytosol | 6.3.5.1 | WP_090211448.1 | -
Nicotinamide ribonucleotide phosphohydrolase | H2O + NMN -> Phosphate + N Ribosylnicotinamide C11H15N2O5 | cytosol | 3.1.3.5 | WP_090211173.1 or WP_090214118.1 | -
Purine nucleoside phosphorylase | Phosphate + N Ribosylnicotinamide C11H15N2O5 <-> H+ + Nicotinamide + Alpha-D-Ribose 1-phosphate | cytosol | 2.4.2.1 | WP_090214187.1 | -
Nucleotide phosphatase | H+ + Nicotinate + Alpha-D-Ribose 1-phosphate -> Phosphate + Nicotinate D-ribonucleoside | cytosol | 2.4.2.1 | - | -
Nicotinate D-ribonucleotide synthase (ATP) | ATP + Nicotinate D-ribonucleoside -> ADP + H+ + Nicotinate D-ribonucleotide | cytosol | 2.7.1.173 | WP_090211173.1 or WP_090214118.1 | -